Galactose metabolism in Bifidobacterium thermophilum RBL67
Subsystem of AGORA2 Bifidobacterium thermophilum RBL67, a genome-scale metabolic model of Bifidobacterium thermophilum RBL67, version 2.01. It holds 8 reactions and 7 genes.

reaction | equation | compartment | EC | gene rule | PMID
2-dehydro-3-deoxy-6-phosphogalactonate aldolase | 2-Dehydro-3-deoxy-D-galactonate 6-phosphate <-> Glyceraldehyde 3-phosphate + Pyruvate | cytosol | 4.1.2.21 | g.31452.CDS.1749 or g.31452.CDS.1142 | -
Tagatose-bisphosphate aldolase | D-Tagatose 1,6-biphosphate <-> Dihydroxyacetone phosphate + Glyceraldehyde 3-phosphate | cytosol | 4.1.2.40 | - | -
b-galactosidase | H2O + Lactose -> D-Galactose + D-glucose | cytosol | 3.2.1.23 | g.31452.CDS.1465 or g.31452.CDS.1465 | -
Galactokinase | ATP + D-Galactose -> ADP + D-galactopyranose 1-phosphate + H+ | cytosol | 2.7.1.6 | g.31452.CDS.482 | -
Galactose-1-Phosphate Uridylyltransferase | D-galactopyranose 1-phosphate + H+ + UTP <-> Diphosphate + UDP-D-galactose(2-) | cytosol | 2.7.7.10, 2.7.7.64 | g.31452.CDS.329 | -
UDPglucose 4-Epimerase | UDPglucose <-> UDP-D-galactose(2-) | cytosol | 5.1.3.2 | g.31452.CDS.1165 | -
UDPglucose-Hexose-1-Phosphate Uridylyltransferase | D-galactopyranose 1-phosphate + UDPglucose <-> D-Glucose 1-phosphate + UDP-D-galactose(2-) | cytosol | 2.7.7.12 | - | -
UTP-Glucose-1-Phosphate Uridylyltransferase | D-Glucose 1-phosphate + H+ + UTP <-> Diphosphate + UDPglucose | cytosol | 2.7.7.9 | g.31452.CDS.1331 | -